Peptidoglycan biosynthesis in Pradoshia eiseniae

Class: Cell wall biogenesis. Proteins placed by automatic annotation (unreviewed entries).

Member: D-alanine--D-alanine ligase (EC 6.3.2.4). Genes: ddl (CYL18_17690, A0A2S7MVQ4)
  2 D-alanine + ATP = D-alanyl-D-alanine + ADP + phosphate + H(+) [RHEA:11224]
Member: UDP-N-acetylmuramate dehydrogenase (EC 1.3.1.98). Genes: murB (CYL18_10755, A0A2S7MZR5)
  UDP-N-acetyl-alpha-D-muramate + NADP(+) = UDP-N-acetyl-3-O-(1-carboxyvinyl)-alpha-D-glucosamine + NADPH + H(+) [RHEA:12248]
Member: glutamate racemase (EC 5.1.1.3). Genes: murI (CYL18_13690, A0A2S7MY73)
  L-glutamate = D-glutamate [RHEA:12813]
Member: UDP-N-acetylmuramoyl-L-alanine--D-glutamate ligase (EC 6.3.2.9). Genes: murD (CYL18_11265, A0A2S7MYR2)
  UDP-N-acetyl-alpha-D-muramoyl-L-alanine + D-glutamate + ATP = UDP-N-acetyl-alpha-D-muramoyl-L-alanyl-D-glutamate + ADP + phosphate + H(+) [RHEA:16429]
Member: UDP-N-acetylglucosamine 1-carboxyvinyltransferase (EC 2.5.1.7). Genes: murA (CYL18_05700, A0A2S7N294), murA (CYL18_05905, A0A2S7N2A2)
  phosphoenolpyruvate + UDP-N-acetyl-alpha-D-glucosamine = UDP-N-acetyl-3-O-(1-carboxyvinyl)-alpha-D-glucosamine + phosphate [RHEA:18681]
Member: UDP-N-acetylmuramate--L-alanine ligase (EC 6.3.2.8). Genes: murC (CYL18_13115, A0A2S7MXU4)
  UDP-N-acetyl-alpha-D-muramate + L-alanine + ATP = UDP-N-acetyl-alpha-D-muramoyl-L-alanine + ADP + phosphate + H(+) [RHEA:23372]
Member: UDP-N-acetylmuramoyl-L-alanyl-D-glutamate--2,6-diaminopimelate ligase (EC 6.3.2.13). Genes: murE (CYL18_11275, A0A2S7MYM8)
  UDP-N-acetyl-alpha-D-muramoyl-L-alanyl-D-glutamate + meso-2,6-diaminopimelate + ATP = UDP-N-acetyl-alpha-D-muramoyl-L-alanyl-gamma-D-glutamyl-meso-2,6-diaminopimelate + ADP + phosphate + H(+) [RHEA:23676]
Member: UDP-N-acetylmuramoyl-tripeptide--D-alanyl-D-alanine ligase (EC 6.3.2.10). Genes: murF (CYL18_17695, A0A2S7MVJ4)
  D-alanyl-D-alanine + UDP-N-acetyl-alpha-D-muramoyl-L-alanyl-gamma-D-glutamyl-meso-2,6-diaminopimelate + ATP = UDP-N-acetyl-alpha-D-muramoyl-L-alanyl-gamma-D-glutamyl-meso-2,6-diaminopimeloyl-D-alanyl-D-alanine + ADP + phosphate + H(+) [RHEA:28374]
Member: phospho-N-acetylmuramoyl-pentapeptide-transferase (EC 2.7.8.13). Genes: mraY (CYL18_11270, A0A2S7MYM5)
  UDP-N-acetyl-alpha-D-muramoyl-L-alanyl-gamma-D-glutamyl-meso-2,6-diaminopimeloyl-D-alanyl-D-alanine + di-trans,octa-cis-undecaprenyl phosphate = di-trans,octa-cis-undecaprenyl diphospho-N-acetyl-alpha-D-muramoyl-L-alanyl-D-glutamyl-meso-2,6-diaminopimeloyl-D-alanyl-D-alanine + UMP [RHEA:28386]
Member: undecaprenyldiphospho-muramoylpentapeptide beta-N-acetylglucosaminyltransferase (EC 2.4.1.227). Genes: murG (CYL18_11255, A0A2S7MYU1)
  di-trans,octa-cis-undecaprenyl diphospho-N-acetyl-alpha-D-muramoyl-L-alanyl-D-glutamyl-meso-2,6-diaminopimeloyl-D-alanyl-D-alanine + UDP-N-acetyl-alpha-D-glucosamine = di-trans,octa-cis-undecaprenyl diphospho-[N-acetyl-alpha-D-glucosaminyl-(1->4)]-N-acetyl-alpha-D-muramoyl-L-alanyl-D-glutamyl-meso-2,6-diaminopimeloyl-D-alanyl-D-alanine + UDP + H(+) [RHEA:31227]
Other members. Genes: CYL18_18665 (A0A2S7MV43), CYL18_17195 (A0A2S7MVS4), CYL18_11285 (A0A2S7MYN3), CYL18_11280 (A0A2S7MYT4), CYL18_10105 (A0A2S7MZE0), murE (CYL18_07575, A0A2S7N155), mviN (CYL18_06150, A0A2S7N2H4), CYL18_00955 (A0A2S7N3E8), CYL18_01430 (A0A2S7N3M1), CYL18_02930 (A0A2S7N4A8)
